Pathway: Biosynthesis of type II polyketide products - Streptomyces nigra
KEGG pathway snz01057
Organism: Streptomyces nigra (Prokaryotes > Bacteria > Actinomycetota > Streptomyces)
Genes are placed on KEGG's reference pathway by orthology. The organism may not use every step.
Only part of this genome's gene assignments is listed here.
Class: Metabolism > Metabolism of terpenoids and polyketides

Reactions:
Tetracycline => Chlortetracycline. Tetracycline + FADH2 + Cl- + Oxygen + H+ <=> Chlortetracycline + FAD + 2 H2O (R11478, EC 1.14.19.49). Catalysed by tetracycline 7-halogenase / FADH2 O2-dependent halogenase: DC008_13265.
7,9,12-Decaketide intermediate 3 <=> UWM6 (R09340). Catalysed by cyclase: DC008_13185.
